Propanoate degradation in Ruania alba

Class: Organic acid metabolism. Proteins placed by automatic annotation (unreviewed entries).

Member: aconitate hydratase (EC 4.2.1.3). Genes: SAMN04488554_1371 (A0A1H5FKR9)
  citrate = D-threo-isocitrate [RHEA:10336]
Member: methylisocitrate lyase (EC 4.1.3.30). Genes: SAMN04488554_3510 (A0A1H5MQ02)
  (2S,3R)-3-hydroxybutane-1,2,3-tricarboxylate = pyruvate + succinate [RHEA:16809]
Member: 3-isopropylmalate dehydratase (EC 4.2.1.33). Genes: leuC (SAMN04488554_1965, A0A1H5HHT4)
  (2R,3S)-3-isopropylmalate = (2S)-2-isopropylmalate [RHEA:32287]
